Nitrogen metabolism - Pseudooceanicola algae
KEGG pathway palw00910
Organism: Pseudooceanicola algae (Prokaryotes > Bacteria > Alphaproteobacteria > Pseudooceanicola)
Projected from a reference pathway through KEGG orthologs, so not all of it need apply to this organism.
Class: Metabolism > Energy metabolism

The biological process of the nitrogen cycle is a complex interplay among different microorganisms catalyzing different reactions, where nitrogen is found in various oxidation states ranging from +5 in nitrate to -3 in ammonia. The core nitrogen cycle involves four reduction pathways and two oxidation pathways. Nitrogen fixation is the process of reducing atmospheric molecular nitrogen to ammonia, a biologically useful reduced form incorporated into amino acids and other vital compounds. The ability of fixing atmospheric nitrogen by the nitrogenase enzyme complex is present in restricted prokaryotes (diazotrophs). The other reduction pathways are assimilatory nitrate reduction and dissimilatory nitrate reduction both for conversion to ammonia, and denitrification. Denitrification is a respiration in which nitrate or nitrite is reduced as a terminal electron acceptor under low oxygen or anoxic conditions, producing gaseous nitrogen compounds (N2, NO and N2O) to the atmosphere. The two oxidation pathways are nitrification and anaerobic ammonium oxidation (anammox). Nitrification is the oxidation of ammonia (NH3) with oxygen into nitrite followed by the oxidation of nitrite into nitrate. The first step is performed by ammonia-oxidizing microorganisms (e.g., Nitrosomonas and Nitrosococcus) and the second step by nitrite-oxidizing microorganisms (e.g., Nitrobacter). Anammox is a biochemical process of oxidizing ammonium (NH4+) into dinitrogen gas (N2) using nitrite as an electron acceptor. It occurs in the anammoxosome, a membrane bound compartment inside the cytoplasm, of anammox bacteria (e.g., Planctomycetes).

Assimilatory nitrate reduction, nitrate => ammonia (module M00531, complete in this genome)
1. Nitrate <=> Nitrite. Nitrite + Acceptor + H2O <=> Nitrate + Reduced acceptor (R00798, EC 1.7.99.-). Catalysed by assimilatory nitrate reductase catalytic subunit: nasA (PSAL_025960).
2. Nitrite => Ammonia. Ammonia + 3 NAD+ + 2 H2O <=> Nitrite + 3 NADH + 3 H+ (R00787, EC 1.7.1.4). Catalysed by nitrite reductase [NAD(P)H] small subunit: nagAb (PSAL_025950); nitrite reductase [NAD(P)H] large subunit: nasD (PSAL_025940). Alternatively: Ammonia + 3 NADP+ + 2 H2O <=> Nitrite + 3 NADPH + 3 H+ (R00789, EC 1.7.1.4). Catalysed by nitrite reductase [NAD(P)H] small subunit: nagAb; nitrite reductase [NAD(P)H] large subunit: nasD.

Further reactions
  Ammonia => L-Glutamine. ATP + L-Glutamate + Ammonia <=> ADP + Orthophosphate + L-Glutamine (R00253, EC 6.3.1.2). Catalysed by glutamine synthetase: glnA (PSAL_011850), puuA_1 (PSAL_013850), puuA_2 (PSAL_013870), ipuC (PSAL_034130), atdA1 (PSAL_037230).
  L-Glutamate <=> Ammonia. L-Glutamate + NAD+ + H2O <=> 2-Oxoglutarate + Ammonia + NADH + H+ (R00243, EC 1.4.1.3). Catalysed by glutamate dehydrogenase (NAD(P)+): gdhA (PSAL_004020).
  L-Glutamate <=> Ammonia. L-Glutamate + NADP+ + H2O <=> 2-Oxoglutarate + Ammonia + NADPH + H+ (R00248, EC 1.4.1.13, 1.4.1.3). Catalysed by glutamate dehydrogenase (NAD(P)+): gdhA; glutamate synthase (NADPH) large chain: gltB (PSAL_028220); glutamate synthase (NADPH) small chain: gltD (PSAL_028210).
  L-Glutamine => L-Glutamate. 2 L-Glutamate + NADP+ <=> L-Glutamine + 2-Oxoglutarate + NADPH + H+ (R00114, EC 1.4.1.13). Catalysed by glutamate synthase (NADPH) large chain: gltB; glutamate synthase (NADPH) small chain: gltD.
  CO2 => HCO3-. HCO3- + H+ <=> CO2 + H2O (R10092, EC 4.2.1.1). Catalysed by carbonic anhydrase: cynT (PSAL_030270).

Other genes on the map
  cmpC (PSAL_025900): Bicarbonate transport ATP-binding protein CmpC [K15576]
  PSAL_025910: hypothetical protein [K15577]
  btuD_11 (PSAL_025920): Vitamin B12 import ATP-binding protein BtuD [K15578; EC 7.3.2.4]

Modules complete in this genome
  Assimilatory nitrate reduction, nitrate => ammonia (M00531)
